Clusters of the STRING functional association network
Organism: Cajanus cajan

Uncharacterized: KK1_048760, KK1_046433, KK1_046430, KK1_042765, KK1_037510, KK1_036111, KK1_035231, KK1_031479, KK1_014394, KK1_014456, KK1_007904
Uncharacterized: KK1_048760, KK1_042765, KK1_037510, KK1_035231, KK1_014394
Reverse transcriptase (RNA-dependent DNA polymerase), and Hormone-mediated signaling pathway: KK1_042767, KK1_037998, KK1_037797, KK1_037231, KK1_036371, KK1_034981, KK1_031634, KK1_030026, KK1_028957, KK1_028093, KK1_026028, KK1_024851, KK1_024350, KK1_000546, KK1_000677, KK1_000879, KK1_002818, KK1_002790, KK1_003882, KK1_004275, KK1_016546, KK1_016829, KK1_017011, KK1_018287, KK1_012967, KK1_022743, KK1_008429, KK1_008808, KK1_008835, KK1_009247, KK1_006524, KK1_007328, KK1_020867
Mixed, incl. Reverse transcriptase, RNA-dependent DNA polymerase, and Hormone-mediated signaling pathway: KK1_042767, KK1_037998, KK1_037797, KK1_037231, KK1_036371, KK1_031634, KK1_028957, KK1_028093, KK1_026028, KK1_024851, KK1_024350, KK1_000546, KK1_000677, KK1_000879, KK1_002818, KK1_004275, KK1_017011, KK1_018287, KK1_012967, KK1_022743, KK1_008429, KK1_008808, KK1_008835, KK1_009247, KK1_006524, KK1_007328, KK1_020867
Mixed, incl. Reverse transcriptase, RNA-dependent DNA polymerase: KK1_042767, KK1_037797, KK1_037231, KK1_036371, KK1_031634, KK1_028957, KK1_028093, KK1_024350, KK1_000677, KK1_000879, KK1_002818, KK1_004275, KK1_017011, KK1_012967, KK1_008429, KK1_008808, KK1_008835, KK1_009247, KK1_006524, KK1_007328, KK1_020867
Uncharacterized: KK1_042767, KK1_037797, KK1_037231, KK1_036371, KK1_028957, KK1_024350, KK1_000677, KK1_002818, KK1_017011, KK1_012967, KK1_008429, KK1_008808, KK1_008835, KK1_009247, KK1_020867
Uncharacterized: KK1_037231, KK1_036371, KK1_024350, KK1_002818, KK1_008429
Uncharacterized: KK1_042767, KK1_037797, KK1_017011, KK1_008808, KK1_008835
Uncharacterized: KK1_031634, KK1_028093, KK1_000879, KK1_004275, KK1_006524, KK1_007328
Uncharacterized: KK1_037998, KK1_026028, KK1_024851, KK1_000546, KK1_018287, KK1_022743
Uncharacterized: KK1_034981, KK1_030026, KK1_002790, KK1_003882, KK1_016546, KK1_016829
Mixed, incl. Reverse transcriptase, RNA-dependent DNA polymerase: KK1_030695, KK1_029698, KK1_026280, KK1_025577, KK1_025213, KK1_002238, KK1_003153, KK1_014177, KK1_014215, KK1_015333, KK1_023410, KK1_016430, KK1_016753, KK1_012022, KK1_012079, KK1_012938, KK1_013572, KK1_022703, KK1_008710, KK1_010936, KK1_004948, KK1_005480, KK1_006671, KK1_020776, KK1_020910
Reverse transcriptase, RNA-dependent DNA polymerase: KK1_030695, KK1_025577, KK1_025213, KK1_002238, KK1_003153, KK1_014215, KK1_016753, KK1_012938, KK1_013572, KK1_022703, KK1_010936, KK1_006671, KK1_020776
Uncharacterized: KK1_030695, KK1_025577, KK1_003153, KK1_016753, KK1_012938, KK1_022703, KK1_010936, KK1_006671
Uncharacterized: KK1_029698, KK1_014177, KK1_023410, KK1_016430, KK1_012022, KK1_004948
Reverse transcriptase, RNA-dependent DNA polymerase: KK1_046449, KK1_045907, KK1_042042, KK1_038001, KK1_037742, KK1_034788, KK1_031820, KK1_028800, KK1_000418, KK1_000892, KK1_003793, KK1_017173, KK1_013696, KK1_022325, KK1_006506, KK1_006748, KK1_006769, KK1_020907, KK1_020954, KK1_021230
Reverse transcriptase, RNA-dependent DNA polymerase: KK1_046449, KK1_045907, KK1_042042, KK1_037742, KK1_031820, KK1_028800, KK1_000418, KK1_000892, KK1_003793, KK1_017173, KK1_006506, KK1_006748, KK1_006769, KK1_020954, KK1_021230
Uncharacterized: KK1_046449, KK1_037742, KK1_031820, KK1_028800, KK1_000892, KK1_003793, KK1_017173, KK1_006506, KK1_006769, KK1_020954
Uncharacterized: KK1_046449, KK1_031820, KK1_000892, KK1_006769, KK1_020954
L-lactate dehydrogenase, and Pyruvate decarboxylase activity: KK1_036825, KK1_035244, KK1_001555, KK1_013505, KK1_007314
Mostly uncharacterized, incl. Nucleotidyltransferase: KK1_046795, KK1_043761, KK1_040766, KK1_028494, KK1_028166, KK1_026495, KK1_025538, KK1_024816, KK1_000238, KK1_003504, KK1_016533, KK1_017949, KK1_022192, KK1_049800, KK1_047902
Uncharacterized: KK1_043761, KK1_040766, KK1_028166, KK1_026495, KK1_025538, KK1_000238, KK1_016533, KK1_017949, KK1_022192, KK1_049800
Uncharacterized: KK1_040766, KK1_025538, KK1_000238, KK1_017949, KK1_022192
Reverse transcriptase, RNA-dependent DNA polymerase, and Integrase core domain: KK1_048547, KK1_048164, KK1_044756, KK1_043759, KK1_043214, KK1_042501, KK1_041604, KK1_039844, KK1_038711, KK1_038546, KK1_036781, KK1_036150, KK1_035043, KK1_034957, KK1_033115, KK1_032866, KK1_032278, KK1_032140, KK1_032032, KK1_031849, KK1_031574, KK1_030285, KK1_028042, KK1_027155, KK1_026589, KK1_026451, KK1_025981, KK1_025309, KK1_024253, KK1_000684, KK1_001136, KK1_001621, KK1_003506, KK1_003746, KK1_003987, KK1_014561, KK1_014565, KK1_015461, KK1_017250, KK1_017876, KK1_018108, KK1_011461, KK1_011471, KK1_011444, KK1_011923, KK1_012877, KK1_023827, KK1_024062, KK1_008645, KK1_008586, KK1_010798, KK1_011162, KK1_011176, KK1_006455, KK1_006440, KK1_006550, KK1_020975, KK1_021014, KK1_048479, KK1_049587
Reverse transcriptase, RNA-dependent DNA polymerase, and Integrase core domain: KK1_048547, KK1_048164, KK1_044756, KK1_043759, KK1_043214, KK1_042501, KK1_041604, KK1_039844, KK1_038711, KK1_038546, KK1_036781, KK1_035043, KK1_034957, KK1_033115, KK1_032866, KK1_032278, KK1_032140, KK1_031849, KK1_031574, KK1_030285, KK1_028042, KK1_027155, KK1_026589, KK1_026451, KK1_025981, KK1_025309, KK1_024253, KK1_000684, KK1_001136, KK1_001621, KK1_003506, KK1_003746, KK1_003987, KK1_014565, KK1_015461, KK1_017250, KK1_017876, KK1_018108, KK1_011461, KK1_011471, KK1_011444, KK1_012877, KK1_023827, KK1_024062, KK1_008645, KK1_008586, KK1_010798, KK1_011176, KK1_006455, KK1_006440, KK1_006550, KK1_020975, KK1_021014, KK1_048479, KK1_049587
Reverse transcriptase, RNA-dependent DNA polymerase, and Integrase core domain: KK1_048547, KK1_048164, KK1_044756, KK1_043759, KK1_043214, KK1_042501, KK1_041604, KK1_039844, KK1_038711, KK1_038546, KK1_036781, KK1_035043, KK1_034957, KK1_033115, KK1_032866, KK1_032278, KK1_032140, KK1_031849, KK1_031574, KK1_030285, KK1_028042, KK1_026589, KK1_025981, KK1_025309, KK1_024253, KK1_000684, KK1_001136, KK1_001621, KK1_003506, KK1_003746, KK1_003987, KK1_014565, KK1_015461, KK1_017250, KK1_018108, KK1_011471, KK1_011444, KK1_012877, KK1_023827, KK1_024062, KK1_008586, KK1_010798, KK1_011176, KK1_006455, KK1_006440, KK1_006550, KK1_020975, KK1_021014, KK1_048479, KK1_049587
Reverse transcriptase, RNA-dependent DNA polymerase, and Integrase core domain: KK1_044756, KK1_043759, KK1_043214, KK1_042501, KK1_041604, KK1_039844, KK1_038711, KK1_038546, KK1_035043, KK1_034957, KK1_033115, KK1_032278, KK1_032140, KK1_031849, KK1_031574, KK1_030285, KK1_026589, KK1_025981, KK1_024253, KK1_000684, KK1_001136, KK1_001621, KK1_003506, KK1_003746, KK1_015461, KK1_017250, KK1_018108, KK1_011471, KK1_011444, KK1_012877, KK1_023827, KK1_024062, KK1_008586, KK1_010798, KK1_011176, KK1_006455, KK1_006440, KK1_006550, KK1_020975, KK1_021014, KK1_048479, KK1_049587
Mixed, incl. Reverse transcriptase, RNA-dependent DNA polymerase, and Integrase core domain: KK1_044756, KK1_043759, KK1_043214, KK1_042501, KK1_041604, KK1_039844, KK1_038711, KK1_038546, KK1_035043, KK1_034957, KK1_032278, KK1_032140, KK1_031849, KK1_031574, KK1_030285, KK1_026589, KK1_025981, KK1_000684, KK1_001136, KK1_001621, KK1_003506, KK1_015461, KK1_017250, KK1_018108, KK1_011471, KK1_011444, KK1_023827, KK1_024062, KK1_010798, KK1_011176, KK1_006455, KK1_006440, KK1_006550, KK1_020975, KK1_021014, KK1_048479, KK1_049587
Mixed, incl. GAG-pre-integrase domain, and Zinc finger, CCHC-type: KK1_044756, KK1_043759, KK1_043214, KK1_042501, KK1_041604, KK1_038711, KK1_035043, KK1_034957, KK1_032278, KK1_031849, KK1_030285, KK1_025981, KK1_000684, KK1_001136, KK1_001621, KK1_003506, KK1_015461, KK1_017250, KK1_011471, KK1_011444, KK1_023827, KK1_024062, KK1_010798, KK1_011176, KK1_006455, KK1_006440, KK1_006550, KK1_020975, KK1_021014, KK1_048479, KK1_049587
Mixed, incl. Integrase core domain, and GAG-pre-integrase domain: KK1_044756, KK1_043759, KK1_043214, KK1_042501, KK1_041604, KK1_038711, KK1_034957, KK1_032278, KK1_031849, KK1_025981, KK1_001621, KK1_003506, KK1_017250, KK1_011471, KK1_011444, KK1_023827, KK1_024062, KK1_010798, KK1_011176, KK1_006550, KK1_020975, KK1_021014, KK1_048479
Mixed, incl. Integrase core domain, and GAG-pre-integrase domain: KK1_043759, KK1_043214, KK1_042501, KK1_034957, KK1_032278, KK1_031849, KK1_025981, KK1_003506, KK1_017250, KK1_011471, KK1_011444, KK1_023827, KK1_024062, KK1_010798, KK1_011176, KK1_006550, KK1_021014, KK1_048479
Mixed, incl. Integrase core domain, and GAG-pre-integrase domain: KK1_043759, KK1_043214, KK1_031849, KK1_025981, KK1_017250, KK1_011471, KK1_011444, KK1_023827, KK1_024062, KK1_011176, KK1_006550, KK1_021014, KK1_048479
Uncharacterized: KK1_043759, KK1_043214, KK1_031849, KK1_017250, KK1_011176
Uncharacterized: KK1_044756, KK1_041604, KK1_038711, KK1_001621, KK1_020975
Uncharacterized: KK1_035043, KK1_030285, KK1_015461, KK1_006455, KK1_049587
Uncharacterized: KK1_048164, KK1_032866, KK1_028042, KK1_003987, KK1_014565
Uncharacterized: KK1_042756, KK1_031182, KK1_025407, KK1_019781, KK1_020616
Uncharacterized: KK1_031648, KK1_002196, KK1_009225, KK1_010739, KK1_007845
Uncharacterized: KK1_045932, KK1_044309, KK1_036724, KK1_012934, KK1_047008
Mixed, incl. Hormone-mediated signaling pathway, and Domain of unknown function DUF4219: KK1_046361, KK1_045570, KK1_044829, KK1_040432, KK1_038748, KK1_038129, KK1_037800, KK1_036782, KK1_036698, KK1_035277, KK1_035254, KK1_035101, KK1_034968, KK1_034694, KK1_033838, KK1_030946, KK1_030278, KK1_030265, KK1_028829, KK1_028783, KK1_028625, KK1_028466, KK1_028405, KK1_028369, KK1_028279, KK1_027688, KK1_025580, KK1_025301, KK1_025174, KK1_000348, KK1_000672, KK1_001254, KK1_002484, KK1_002460, KK1_023497, KK1_023502, KK1_023741, KK1_015824, KK1_017155, KK1_017907, KK1_018020, KK1_018435, KK1_018511, KK1_018583, KK1_018937, KK1_021678, KK1_022185, KK1_022200, KK1_010639, KK1_010676, KK1_005334, KK1_005399, KK1_006574
